Alpha-ribazole biosynthesis in Devosia epidermidihirudinis

Class: Nucleoside biosynthesis. Proteins placed by automatic annotation (unreviewed entries).

Sub-pathway: alpha-ribazole from 5,6-dimethylbenzimidazole
Step 1 of 2: nicotinate-nucleotide--dimethylbenzimidazole phosphoribosyltransferase (EC 2.4.2.21). Genes: cobT (WH87_06550, A0A0F5QIE3)
  5,6-dimethylbenzimidazole + nicotinate beta-D-ribonucleotide = alpha-ribazole 5'-phosphate + nicotinate + H(+) [RHEA:11196]
